Pathway: Nitrogen metabolism - Ruminiclostridium papyrosolvens
KEGG pathway rpay00910
Organism: Ruminiclostridium papyrosolvens (Prokaryotes > Bacteria > Clostridia > Ruminiclostridium)
The steps and any description are KEGG's general ones. This genome's genes are matched to them by orthology.
Class: Metabolism > Energy metabolism

[Reactions]
- Nitrogen => Ammonia. 16 ATP + Nitrogen + 8 Reduced ferredoxin + 8 H+ + 16 H2O <=> 16 Orthophosphate + 16 ADP + 8 Oxidized ferredoxin + 2 Ammonia + Hydrogen (R05185, EC 1.18.6.1). Catalysed by nitrogenase molybdenum-iron protein alpha chain: P0092_14575; nitrogenase iron protein NifH: nifH (P0092_14590); nitrogenase molybdenum-iron protein beta chain: P0092_14570.
- Ammonia => L-Glutamine. ATP + L-Glutamate + Ammonia <=> ADP + Orthophosphate + L-Glutamine (R00253, EC 6.3.1.2). Catalysed by glutamine synthetase: P0092_04590, P0092_04635, P0092_08490.
- L-Glutamate <=> Ammonia. L-Glutamate + NADP+ + H2O <=> 2-Oxoglutarate + Ammonia + NADPH + H+ (R00248, EC 1.4.1.13, 1.4.1.4). Catalysed by glutamate dehydrogenase (NADP+): gdhA (P0092_04675); glutamate synthase (NADPH) small chain: gltA (P0092_03945).
- L-Glutamine => L-Glutamate. 2 L-Glutamate + NADP+ <=> L-Glutamine + 2-Oxoglutarate + NADPH + H+ (R00114, EC 1.4.1.13). Catalysed by glutamate synthase (NADPH) small chain: gltA.
- CO2 => HCO3-. HCO3- + H+ <=> CO2 + H2O (R10092, EC 4.2.1.1). Catalysed by carbonic anhydrase: P0092_03040; carbonic anhydrase: P0092_08030.
- Hydroxylamine => Ammonia. Ammonia + NAD+ + H2O <=> Hydroxylamine + NADH + H+ (R00143, EC 1.7.99.1). Catalysed by hydroxylamine reductase: hcp (P0092_06740), hcp (P0092_19670).

[Modules complete in this genome]
- Nitrogen fixation, nitrogen => ammonia (M00175)
